Organism: Rosa chinensis
Source: RchinensisCyc enzyme list, placed on PMN pathways by enzyme name (computationally predicted pathway/genome database)

Steps:
1. S-methyl-5-thio-α-D-ribose 1-phosphate => 5-(methylsulfanyl)-ribulose 1-phosphate (EC 5.3.1.23)
   enzyme: 5-methylthioribose-1-phosphate isomerase, encoded by RcHm_v2.0_Chr2g0095391
2. 5-(methylsulfanyl)-ribulose 1-phosphate => 5-(methylsulfanyl)-2,3-dioxopentyl 1-phosphate + H2O (EC 4.2.1.109)
   enzyme: methylthioribulose-1-phosphate dehydratase, encoded by RcHm_v2.0_Chr5g0033201
3. 5-(methylsulfanyl)-2,3-dioxopentyl 1-phosphate => H+ + 2-hydroxy-5-(methylsulfanyl)-3-oxopent-1-enyl 1-phosphate (EC 5.3.2.5)
   no enzyme is linked to this step in the database
4. 2-hydroxy-5-(methylsulfanyl)-3-oxopent-1-enyl 1-phosphate + H2O => 1,2-dihydroxy-5-(methylsulfanyl)pent-1-en-3-one + phosphate (EC 3.1.3.87)
   no enzyme is linked to this step in the database
5. 1,2-dihydroxy-5-(methylsulfanyl)pent-1-en-3-one + dioxygen => H+ + 4-(methylsulfanyl)-2-oxobutanoate + formate (EC 1.13.11.54)
   enzyme: 1,2-dihydroxy-5-(methylthio)pent-1-en-3-one:oxygen oxidoreductase (formate-forming), encoded by RcHm_v2.0_Chr4g0387701, RcHm_v2.0_Chr4g0387711, RcHm_v2.0_Chr4g0387721
6. 2-oxoglutaramate + L-methionine <=> L-glutamine + 4-(methylsulfanyl)-2-oxobutanoate (EC 2.6.1)
   enzyme: 2-oxo-4-methylthiobutanoate-glutamine aminotransferase, encoded by RcHm_v2.0_Chr6g0295421, RcHm_v2.0_Chr7g0241961
7. 2-oxoglutaramate + H2O => 2-oxoglutarate + ammonium (EC 3.5.1.3, 3.5.1.111)
   no enzyme is linked to this step in the database

Genes (7): RcHm_v2.0_Chr2g0095391, RcHm_v2.0_Chr5g0033201, RcHm_v2.0_Chr4g0387701, RcHm_v2.0_Chr4g0387711, RcHm_v2.0_Chr4g0387721, RcHm_v2.0_Chr6g0295421, RcHm_v2.0_Chr7g0241961

The pathway described above is: S-methyl-5-thio-α-D-ribose 1-phosphate degradation I

Identifier: PWY-4361
Pathway class: S-methyl-5-thio-α-D-ribose 1-phosphate Degradation
Part of: L-methionine salvage cycle II (plants)
Linked pathways: S-methyl-5-thio-α-D-ribose 1-phosphate -> S-methyl-5'-thioadenosine degradation II; L-methionine -> S-adenosyl-L-methionine biosynthesis

Summary (from the reference record of this pathway):
General Background Polyamines, organic molecules with multiple amino groups, are critical for proper regulation of the cell cycle, and are synthesized in large amounts in rapidly growing cells. During polyamine synthesis L-methionine is consumed through the utilization of S-adenosyl-L-methionine (SAM), in a reaction that releases S-methyl-5'-thioadenosine (MTA) (see the pathway spermidine biosynthesis I for an example). MTA is a strong inhibitor of polyamine biosynthesis and transmethylation reactions, and its concentration is tightly regulated. This control is achieved through the methionine salvage I (bacteria and plants) pathway, where MTA is recycled through a series of reactions that convert its 5-methylthio-D-ribose moiety to L-methionine. About This Pathway The methionine salvage pathway is found in a wide variety of organisms, including bacteria, protozoa, plants and mammals. It has been partially characterized for a number of organisms, including rat [PMID 7852397, 7068632, 7007366], plants, yeast [PMID 3906034], bacteria and protozal parasites [PMID 8585735, 11443076]. The best characterized pathway is from the Gram-negative bacterium Klebsiella pneumoniae [PMID 8694776, 11371200, 9880484, 7852397, 8227039]. However, the initial steps of the methionine salvage pathway, between S-methyl-5'-thioadenosine (MTA) and 5-methylthioribulose-1-phosphate (MTRP), are different between microorganisms (such as the bacteria Klebsiella pneumoniae [PMID 8694776] and Bacillus subtilis [PMID 12022921]), protozoa (such as Giardia intestinalis and Plasmodium falciparum [PMID 2854458]) and mammalian cells. This pathway shows the methionine salvage pathway utilized by most bacteria. In all cases, MTRP is subsequently recycled to L-methionine by the same route. This metabolic differences in the first step of the pathway are being exploited for developing new drugs targeted against pathogenic microorganisms that utilize the MTA nucleosidase-MTR kinase pathway [PMID 2854458, 2153115, 1929327]. MTRP is coverted to 5-(methylthio)-2,3-dioxopentyl phosphate by the extraction of a water molecule, and the later is converted to 1,2-dihydroxy-5-(methylthio)pent-1-en-3-one by the enzyme 2,3-diketo-5-methylthiopentyl-1-phosphate enolase, which at least in some strains, such as Bacillus subtilis, is a member of the RubisCO protein family [PMID 17352497]. 1,2-dihydroxy-5-(methylthio)pent-1-en-3-one can be oxidized to 2-oxo-4-methylthiobutanoate (KMTB) non-enzymatically in the presence of air [PMID 7852397]. However, in the cell this reaction is catalyzed by the enzyme acireductone dioxygenase [Ni(II)-requiring] [PMID 11371200, 9880484]. It is yet unknown whether the non-enzymatic reaction occurs in vivo [PMID 7852397]. 1,2-dihydroxy-5-(methylthio)pent-1-en-3-one can also be oxidized to formate and 3-S-methylmercaptopropionate, which is a shunt of the methionine salvage pathway (see methylthiopropionate biosynthesis) [PMID 11371200, 9880484, 7852397]. Interestingly, the two reactions are catalyzed by enzymes that share a common polypeptide sequence and differ only in the metal ion present. The Fe-ARD enzyme catalyzes the conversion to 2-oxo-4-methylthiobutanoate, while the Ni-ARD enzyme produces 3-S-methylmercaptopropionate [PMID 12022880]. The purpose of this off-pathway reaction is yet unknown; it may, however, provide a mechanism for regulating L-methionine levels in vivo [PMID 11371200]. This Pathway in Plants: In plants, this methionine recycling pathway is known as the MTA or Yang Cycle. While studying the production of ethylene in apple fruit tissue, Baur and Yang noted that, although methionine was in quantities sufficient for the production of ethylene only for a few hours, ethylene was being produced for months. Since no volatile sulfur was detected, it was postulated that it was recycled to replenish the methionine pool. It was later shown that the methylthio group of MTA was recycled to methionine via 5'-methylthioribose (MTR) and 5'-methylthioribose-1-phosphate (MTR-1-P). It was initially thought that this methylthio group was transferred to a four carbon acceptor molecule such as homoserine to regenerate methionine. Later studies however showed that in plants, like in yeast cells, rat liver and bacterial extracts, the ribose moiety of MTA was also incorporated into the 2-aminobutyrate moiety of methionine. In animals, MTA is also recycled to methionine but not through the production of MTR. Instead, MTA is phosphorolytically cleaved by MTA phosphorylase (EC 2.4.2.28) to yield MTR-1-P. Although the participation of α-keto-γ-methylthiobutyric acid (KMB) as an intermediate in the Yang Cycle has been demonstrated in avocado extracts, little is known of the exact nature of the intermediates involved in the rest of the cycle. Key Notes on the plant Enzymes: Few enzymes have been characterized in plants for this pathway, and even fewer have been characterized with nucleic and/or protein sequences. The section of the pathway from SAM to MTR is fairly well characterized with enzymes purified from several species: methionine-adenosyltransferases (SAM), ACC synthases, MTA nucleosidases and MTR kinases. The latter part of the pathway, leading to the formation of KMB, has proven elusive. The conversion of KMB to methionine appears to occur rapidly as KMB does not seem to accumulate in plants. Recently, an enzyme from rice catalyzing the Fe2+-acireductone dioxygenase step (EC 1.13.11.54) has been isolated. This enzyme appears to have a preference for Fe2+ rather than Ni2+ suggesting the enzyme might be involved mostly in the methionine salvage I (bacteria and plants) rather than the shunt pathway producing the cytotoxic compound 3-S-methylthiopropionate (methylthiopropionate biosynthesis) [PMID 16297065]. Review: [PMID 19946895]
